MapMan bin: Protein homeostasis > proteolysis > metallopeptidase activities > FtsH endopeptidase activities > FtsH mitochondrial protease complexes > FtsH3/10 matrix-AAA protease heterodimers > component prohibitin
Species: Magnolia biondii
Database: MapMan bin assignment (PLAZA 5.0)
Identifier: 19.4.5.8.1.2.2
Parent bin: Protein homeostasis > proteolysis > metallopeptidase activities > FtsH endopeptidase activities > FtsH mitochondrial protease complexes > FtsH3/10 matrix-AAA protease heterodimers

Genes assigned to this bin (1):
- MBI13_g01851_MAGBIO
